Selenocysteinyl-tRNA(Sec) biosynthesis in Crenobacter luteus

Class: Aminoacyl-tRNA biosynthesis. Proteins placed by automatic annotation (unreviewed entries).

Sub-pathway: L-seryl-tRNA(Sec) from L-serine and tRNA(Sec)
Step 1 of 1: serine--tRNA ligase (EC 6.1.1.11). Genes: serS (AVW16_07350, A0A161SCJ5)
  tRNA(Ser) + L-serine + ATP = L-seryl-tRNA(Ser) + AMP + diphosphate + H(+) [RHEA:12292]
  tRNA(Sec) + L-serine + ATP = L-seryl-tRNA(Sec) + AMP + diphosphate + H(+) [RHEA:42580]
